Organism: Fusarium graminearum PH-1. Proteins placed by automatic annotation (unreviewed entries).

Sub-pathway: dUMP from dCTP (dUTP route)
Step 2 of 2: dUTP diphosphatase (EC 3.6.1.23). Genes: FGRAMPH1_01T02275 (I1RBH9)
  dUTP + H2O = dUMP + diphosphate + H(+) [RHEA:10248]

Pathway: dUMP biosynthesis (pyrimidine metabolism) in Fusarium graminearum PH-1.
